Organism: Lysobacter spongiicola DSM 21749. Proteins placed by automatic annotation (unreviewed entries).

Sub-pathway: pyridoxal 5'-phosphate from pyridoxine 5'-phosphate
Step 1 of 1: pyridoxal 5'-phosphate synthase (EC 1.4.3.5). Genes: pdxH (SAMN02745674_02081, A0A1T4RC20)
  pyridoxine 5'-phosphate + O2 = pyridoxal 5'-phosphate + H2O2 [RHEA:15149]
  pyridoxamine 5'-phosphate + O2 + H2O = pyridoxal 5'-phosphate + H2O2 + NH4(+) [RHEA:15817]

Pathway: pyridoxal 5'-phosphate salvage (cofactor metabolism) in Lysobacter spongiicola DSM 21749.
